Lipoprotein biosynthesis (diacylglyceryl transfer) in Ascidiaceihabitans donghaensis

Class: Protein modification. Proteins placed by automatic annotation (unreviewed entries).

Member: phosphatidylglycerol--prolipoprotein diacylglyceryl transferase (EC 2.5.1.145). Genes: lgt (ASD8599_00892, A0A2R8BAQ9)
  L-cysteinyl-[prolipoprotein] + a 1,2-diacyl-sn-glycero-3-phospho-(1'-sn-glycerol) = an S-1,2-diacyl-sn-glyceryl-L-cysteinyl-[prolipoprotein] + sn-glycerol 1-phosphate + H(+) [RHEA:56712]
